L-arabinose degradation via L-ribulose in Nocardia aurantia

Class: Carbohydrate degradation. Proteins placed by automatic annotation (unreviewed entries).

Sub-pathway: D-xylulose 5-phosphate from L-arabinose (bacterial route)
Step 2 of 3: ribulokinase (EC 2.7.1.16). Genes: araB (NRB56_10260, A0A7K0DID7)
  D-ribulose + ATP = D-ribulose 5-phosphate + ADP + H(+) [RHEA:17601]
  L-ribulose + ATP = L-ribulose 5-phosphate + ADP + H(+) [RHEA:22072]
